A KEGG organism pathway
Organism: Candida orthopsilosis (Eukaryotes > Fungi > Ascomycetes > Pichiomycetes)
Derived from the reference map by orthology, which does not show that the pathway is active here.

[Reactions]
GM2 => GM3. GM2 + H2O <=> GM3 + N-Acetyl-D-galactosamine (R06004, EC 3.2.1.52). Catalysed by hexosaminidase: CORT_0E06530.

[Other genes on the map]
CORT_0E02990: membrane transporter [K03372; EC 2.3.1.-]

This pathway is Glycosphingolipid biosynthesis - ganglio series - Candida orthopsilosis.
KEGG pathway cot00604
Class: Metabolism > Glycan biosynthesis and metabolism
